A KEGG organism pathway
Organism: Chelonia mydas (green sea turtle) (Eukaryotes > Animals > Reptiles > Testudines)
Genes are placed on KEGG's reference pathway by orthology. The organism may not use every step.

Reaction sequence 1
(1) L-Glutamate => 4-Aminobutanoate. L-Glutamate <=> 4-Aminobutanoate + CO2 (R00261, EC 4.1.1.15). Catalysed by glutamate decarboxylase: GAD1 (102932280), GAD2 (102938465), 102934045.
(2) 4-Aminobutanoate <=> Succinate semialdehyde. 4-Aminobutanoate + 2-Oxoglutarate <=> Succinate semialdehyde + L-Glutamate (R01648, EC 2.6.1.19). Catalysed by 4-aminobutyrate aminotransferase / (S)-3-amino-2-methylpropionate transaminase: ABAT (102933767).
(3) Succinate semialdehyde => Succinate. Succinate semialdehyde + NAD+ + H2O <=> Succinate + NADH + H+ (R00713, EC 1.2.1.24). Catalysed by succinate-semialdehyde dehydrogenase: ALDH5A1 (102931386).

Further reactions
L-Glutamate <=> Ammonia + 2-Oxoglutarate. L-Glutamate + NAD+ + H2O <=> 2-Oxoglutarate + Ammonia + NADH + H+ (R00243, EC 1.4.1.3). Catalysed by glutamate dehydrogenase (NAD(P)+): GLUD1 (102939542), 102931400.
L-Glutamate <=> Ammonia + 2-Oxoglutarate. L-Glutamate + NADP+ + H2O <=> 2-Oxoglutarate + Ammonia + NADPH + H+ (R00248, EC 1.4.1.3). Catalysed by glutamate dehydrogenase (NAD(P)+): GLUD1, 102931400.
L-Glutamate => L-Glutamine. ATP + L-Glutamate + Ammonia <=> ADP + Orthophosphate + L-Glutamine (R00253, EC 6.3.1.2). Catalysed by glutamine synthetase: GLUL (102945184), 102933212.
L-Glutamine => Ammonia + L-Glutamate. L-Glutamine + H2O <=> L-Glutamate + Ammonia (R00256, EC 3.5.1.2, 6.3.5.5). Catalysed by glutaminase: GLS (102934877); carbamoyl-phosphate synthase / aspartate carbamoyltransferase / dihydroorotase: CAD (102941481).
Ammonia => Carbamoyl phosphate. 2 ATP + Ammonia + CO2 + H2O <=> 2 ADP + Orthophosphate + Carbamoyl phosphate (R00149, EC 6.3.4.16). Catalysed by carbamoyl-phosphate synthase (ammonia): CPS1 (102943091).
L-Glutamine => Carbamoyl phosphate. 2 ATP + L-Glutamine + HCO3- + H2O <=> 2 ADP + Orthophosphate + L-Glutamate + Carbamoyl phosphate (R00575, EC 6.3.5.5). Catalysed by carbamoyl-phosphate synthase / aspartate carbamoyltransferase / dihydroorotase: CAD.
2-Oxoglutaramate => 2-Oxoglutarate. 2-Oxoglutaramate + H2O <=> 2-Oxoglutarate + Ammonia (R00269, EC 3.5.1.3). Catalysed by omega-amidase: NIT2 (102946783).
L-Glutamine => D-Glucosamine 6-phosphate. L-Glutamine + D-Fructose 6-phosphate <=> L-Glutamate + D-Glucosamine 6-phosphate (R00768, EC 2.6.1.16). Catalysed by glutamine---fructose-6-phosphate transaminase (isomerizing): GFPT2 (102935199), GFPT1 (102944455).
L-Glutamine => 5-Phosphoribosylamine. 5-Phosphoribosylamine + Diphosphate + L-Glutamate <=> L-Glutamine + 5-Phospho-alpha-D-ribose 1-diphosphate + H2O (R01072, EC 2.4.2.14). Catalysed by amidophosphoribosyltransferase: PPAT (102942205).
(S)-1-Pyrroline-5-carboxylate <=> L-Glutamate. (S)-1-Pyrroline-5-carboxylate + NAD+ + 2 H2O <=> L-Glutamate + NADH + H+ (R00707, EC 1.2.1.88). Catalysed by 1-pyrroline-5-carboxylate dehydrogenase: ALDH4A1 (102936383).
(S)-1-Pyrroline-5-carboxylate <=> L-Glutamate. (S)-1-Pyrroline-5-carboxylate + NADP+ + 2 H2O <=> L-Glutamate + NADPH + H+ (R00708, EC 1.2.1.88). Catalysed by 1-pyrroline-5-carboxylate dehydrogenase: ALDH4A1.
Citrate => beta-Citryl-L-glutamate. ATP + Citrate + L-Glutamate <=> ADP + Orthophosphate + beta-Citryl-L-glutamate (R10677, EC 6.3.1.17). Catalysed by beta-citrylglutamate/N-acetylaspartylglutamate synthase: RIMKLB (102933090).
L-Alanine <=> Pyruvate. L-Alanine + 2-Oxoglutarate <=> Pyruvate + L-Glutamate (R00258, EC 2.6.1.2). Catalysed by alanine transaminase: GPT2 (102943990), 102942679, 119565535, 119565593, 119565594.
L-Alanine => Pyruvate. L-Alanine + Glyoxylate <=> Pyruvate + Glycine (R00369, EC 2.6.1.44). Catalysed by alanine-glyoxylate transaminase / (R)-3-amino-2-methylpropionate-pyruvate transaminase: AGXT2 (102930944); alanine-glyoxylate transaminase / serine-glyoxylate transaminase / serine-pyruvate transaminase: AGXT (102946946).
2-Oxosuccinamate => Oxaloacetate. 2-Oxosuccinamate + H2O <=> Oxaloacetate + Ammonia (R00348, EC 3.5.1.3). Catalysed by omega-amidase: NIT2.
L-Aspartate <=> Oxaloacetate. L-Aspartate + 2-Oxoglutarate <=> Oxaloacetate + L-Glutamate (R00355, EC 2.6.1.1). Catalysed by aspartate aminotransferase, cytoplasmic: GOT1L1 (102930536), GOT1 (102946627); aspartate aminotransferase, mitochondrial: GOT2 (102940546).
L-Aspartate => Oxaloacetate. L-Aspartate + H2O + Oxygen <=> Oxaloacetate + Ammonia + Hydrogen peroxide (R00357, EC 1.4.3.2). Catalysed by L-amino-acid oxidase: 102947871, 102945460, 102945689, 102945918, 102942718, 102945232.
D-Aspartate => Oxaloacetate. D-Aspartate + H2O + Oxygen <=> Oxaloacetate + Ammonia + Hydrogen peroxide (R00359, EC 1.4.3.1). Catalysed by D-aspartate oxidase: DDO (102934324).
L-Asparagine => L-Aspartate. L-Asparagine + H2O <=> L-Aspartate + Ammonia (R00485, EC 3.5.1.1). Catalysed by L-asparaginase / beta-aspartyl-peptidase: ASRGL1 (102933837), 102941036.
L-Aspartate => N-Acetyl-L-aspartate. Acetyl-CoA + L-Aspartate <=> CoA + N-Acetyl-L-aspartate (R00487, EC 2.3.1.17). Catalysed by aspartate N-acetyltransferase: ASPNAT (102941545).
N-Acetyl-L-aspartate => L-Aspartate. N-Acetyl-L-aspartate + H2O <=> Acetate + L-Aspartate (R00488, EC 3.5.1.15). Catalysed by aspartoacylase: ASPA (102933639).
L-Aspartate <=> L-Asparagine. ATP + L-Aspartate + L-Glutamine + H2O <=> AMP + Diphosphate + L-Asparagine + L-Glutamate (R00578, EC 6.3.5.4). Catalysed by asparagine synthase (glutamine-hydrolysing): ASNS (102946861).
L-Aspartate => N6-(1,2-Dicarboxyethyl)-AMP. GTP + IMP + L-Aspartate <=> GDP + Orthophosphate + N6-(1,2-Dicarboxyethyl)-AMP (R01135, EC 6.3.4.4). Catalysed by adenylosuccinate synthase: ADSS1 (102939460), 102947883, ADSS2 (102948039).
N6-(1,2-Dicarboxyethyl)-AMP => Fumarate. N6-(1,2-Dicarboxyethyl)-AMP <=> Fumarate + AMP (R01083, EC 4.3.2.2). Catalysed by adenylosuccinate lyase: ADSL (102930689).
L-Aspartate => N-Carbamoyl-L-aspartate. Carbamoyl phosphate + L-Aspartate <=> Orthophosphate + N-Carbamoyl-L-aspartate (R01397, EC 2.1.3.2). Catalysed by carbamoyl-phosphate synthase / aspartate carbamoyltransferase / dihydroorotase: CAD.
L-Aspartate => N-(L-Arginino)succinate. ATP + L-Citrulline + L-Aspartate <=> AMP + Diphosphate + N-(L-Arginino)succinate (R01954, EC 6.3.4.5). Catalysed by argininosuccinate synthase: ASS1 (102944965).
N-(L-Arginino)succinate => Fumarate. N-(L-Arginino)succinate <=> Fumarate + L-Arginine (R01086, EC 4.3.2.1). Catalysed by argininosuccinate lyase: ASL (102940145).
N-Acetyl-L-aspartate => N-Acetylaspartylglutamate. ATP + N-Acetyl-L-aspartate + L-Glutamate <=> ADP + Orthophosphate + N-Acetylaspartylglutamate (R10678, EC 6.3.2.41). Catalysed by beta-citrylglutamate/N-acetylaspartylglutamate synthase: RIMKLB.
N-Acetylaspartylglutamate => N-Acetyl-L-aspartate. N-Acetylaspartylglutamate + H2O <=> N-Acetyl-L-aspartate + L-Glutamate (R10687, EC 3.4.17.21). Catalysed by glutamate carboxypeptidase II (folate hydrolase 1): 102934118.
N-Acetylaspartylglutamylglutamate => N-Acetylaspartylglutamate. N-Acetylaspartylglutamylglutamate + H2O <=> N-Acetylaspartylglutamate + L-Glutamate (R10688, EC 3.4.17.21). Catalysed by glutamate carboxypeptidase II (folate hydrolase 1): 102934118.

Compounds on the reference map, across all species
Ammonia; Pyruvate; L-Glutamate; 2-Oxoglutarate; Oxaloacetate; L-Alanine; Succinate; L-Aspartate; L-Glutamine; Fumarate; L-Asparagine; Citrate; Carbamoyl phosphate; Succinate semialdehyde; 4-Aminobutanoate; D-Glucosamine 6-phosphate; D-Aspartate; N-Carbamoyl-L-aspartate; 2-Oxoglutaramate; N-Acetyl-L-aspartate; 2-Oxosuccinamate; 5-Phosphoribosylamine; N-(L-Arginino)succinate; N6-(1,2-Dicarboxyethyl)-AMP; (S)-1-Pyrroline-5-carboxylate; N-Acetylaspartylglutamate; beta-Citryl-L-glutamate; N-Acetylaspartylglutamylglutamate

This pathway is Alanine, aspartate and glutamate metabolism - Chelonia mydas (green sea turtle).
KEGG pathway cmy00250
Class: Metabolism > Amino acid metabolism

Modules complete in this genome
GABA (gamma-Aminobutyrate) shunt (M00027)

Related pathways
Glycolysis / Gluconeogenesis; Citrate cycle (TCA cycle); Arginine biosynthesis; Purine metabolism; Pyrimidine metabolism; Glycine, serine and threonine metabolism; Arginine and proline metabolism; Histidine metabolism; beta-Alanine metabolism; D-Amino acid metabolism; Glutathione metabolism; Amino sugar and nucleotide sugar metabolism; Pyruvate metabolism; Glyoxylate and dicarboxylate metabolism; Butanoate metabolism; Nicotinate and nicotinamide metabolism; Pantothenate and CoA biosynthesis; Porphyrin metabolism; Nitrogen metabolism
